Pectin degradation in Streptomyces radiopugnans

Class: Glycan metabolism. Proteins placed by automatic annotation (unreviewed entries).

Other members. Genes: SAMN05216481_102307 (A0A1H9BE52)
